Organism: Canicola haemoglobinophilus. Proteins placed by automatic annotation (unreviewed entries).

Sub-pathway: UDP from UMP (UMPK route)
Step 1 of 1: UMP kinase (EC 2.7.4.22). Genes: pyrH (NCTC1659_02144, A0A1V4B0N6)
  UMP + ATP = UDP + ADP [RHEA:24400]

Sub-pathway: CTP from UDP
Step 2 of 2: CTP synthase (glutamine hydrolyzing) (EC 6.3.4.2). Genes: pyrG (NCTC1659_00179, A0A1V4B2R3)
  UTP + L-glutamine + ATP + H2O = CTP + L-glutamate + ADP + phosphate + 2 H(+) [RHEA:26426]
  UTP + NH4(+) + ATP = CTP + ADP + phosphate + 2 H(+) [RHEA:16597]
  L-glutamine + H2O = L-glutamate + NH4(+) [RHEA:15889]

Pathway: CTP biosynthesis via de novo pathway (pyrimidine metabolism) in Canicola haemoglobinophilus.
